A KEGG organism pathway
Organism: Nissabacter sp. SGAir0207 (Prokaryotes > Bacteria > Enterobacteria > Nissabacter)
Projected from a reference pathway through KEGG orthologs, so not all of it need apply to this organism.

Reaction sequence 1 (genes listed for only part of it):
1) L-Glutamate => 4-Aminobutanoate. Reaction R00261. No gene is listed for this step.
2) 4-Aminobutanoate <=> Succinate semialdehyde. 4-Aminobutanoate + 2-Oxoglutarate <=> Succinate semialdehyde + L-Glutamate (R01648, EC 2.6.1.19). Catalysed by 4-aminobutyrate aminotransferase: C1N62_15665.
3) Succinate semialdehyde => Succinate. Succinate semialdehyde + NAD+ + H2O <=> Succinate + NADH + H+ (R00713, EC 1.2.1.16, 1.2.1.24). Catalysed by succinate-semialdehyde dehydrogenase / glutarate-semialdehyde dehydrogenase: C1N62_11550, C1N62_15445, C1N62_15670, C1N62_19220; succinate-semialdehyde dehydrogenase: C1N62_19110. Alternatively: Succinate semialdehyde + NADP+ + H2O <=> Succinate + NADPH + H+ (R00714, EC 1.2.1.16, 1.2.1.79). Catalysed by succinate-semialdehyde dehydrogenase / glutarate-semialdehyde dehydrogenase: C1N62_11550, C1N62_15445, C1N62_15670, C1N62_19220; succinate-semialdehyde dehydrogenase: C1N62_19110.

Further reactions:
  L-Glutamate <=> Ammonia + 2-Oxoglutarate. L-Glutamate + NAD+ + H2O <=> 2-Oxoglutarate + Ammonia + NADH + H+ (R00243, EC 1.4.1.3). Catalysed by glutamate dehydrogenase (NAD(P)+): C1N62_02585.
  L-Glutamate <=> Ammonia + 2-Oxoglutarate. L-Glutamate + NADP+ + H2O <=> 2-Oxoglutarate + Ammonia + NADPH + H+ (R00248, EC 1.4.1.13, 1.4.1.3). Catalysed by glutamate dehydrogenase (NAD(P)+): C1N62_02585; glutamate synthase (NADPH) large chain: C1N62_15245; glutamate synthase (NADPH) small chain: C1N62_15250.
  L-Glutamine + 2-Oxoglutarate => L-Glutamate. 2 L-Glutamate + NADP+ <=> L-Glutamine + 2-Oxoglutarate + NADPH + H+ (R00114, EC 1.4.1.13). Catalysed by glutamate synthase (NADPH) large chain: C1N62_15245; glutamate synthase (NADPH) small chain: C1N62_15250.
  L-Glutamate => L-Glutamine. ATP + L-Glutamate + Ammonia <=> ADP + Orthophosphate + L-Glutamine (R00253, EC 6.3.1.2). Catalysed by glutamine synthetase: glnA (C1N62_17270), glnT (C1N62_18515).
  L-Glutamine => Ammonia + L-Glutamate. L-Glutamine + H2O <=> L-Glutamate + Ammonia (R00256, EC 3.5.1.2, 6.3.5.5). Catalysed by glutaminase: C1N62_02695; carbamoyl-phosphate synthase large subunit: carB (C1N62_14475); carbamoyl-phosphate synthase small subunit: C1N62_14480.
  L-Glutamine => Carbamoyl phosphate. 2 ATP + L-Glutamine + HCO3- + H2O <=> 2 ADP + Orthophosphate + L-Glutamate + Carbamoyl phosphate (R00575, EC 6.3.5.5). Catalysed by carbamoyl-phosphate synthase large subunit: carB; carbamoyl-phosphate synthase small subunit: C1N62_14480.
  2-Oxoglutaramate => 2-Oxoglutarate. 2-Oxoglutaramate + H2O <=> 2-Oxoglutarate + Ammonia (R00269, EC 3.5.1.3). Catalysed by omega-amidase: C1N62_13255.
  L-Glutamine => D-Glucosamine 6-phosphate. L-Glutamine + D-Fructose 6-phosphate <=> L-Glutamate + D-Glucosamine 6-phosphate (R00768, EC 2.6.1.16). Catalysed by glutamine---fructose-6-phosphate transaminase (isomerizing): glmS (C1N62_17475).
  L-Glutamine => 5-Phosphoribosylamine. 5-Phosphoribosylamine + Diphosphate + L-Glutamate <=> L-Glutamine + 5-Phospho-alpha-D-ribose 1-diphosphate + H2O (R01072, EC 2.4.2.14). Catalysed by amidophosphoribosyltransferase: C1N62_04880.
  (S)-1-Pyrroline-5-carboxylate <=> L-Glutamate. (S)-1-Pyrroline-5-carboxylate + NAD+ + 2 H2O <=> L-Glutamate + NADH + H+ (R00707, EC 1.2.1.88). Catalysed by RHH-type transcriptional regulator, proline utilization regulon repressor / proline dehydrogenase / delta 1-pyrroline-5-carboxylate dehydrogenase: putA (C1N62_07010).
  (S)-1-Pyrroline-5-carboxylate <=> L-Glutamate. (S)-1-Pyrroline-5-carboxylate + NADP+ + 2 H2O <=> L-Glutamate + NADPH + H+ (R00708, EC 1.2.1.88). Catalysed by RHH-type transcriptional regulator, proline utilization regulon repressor / proline dehydrogenase / delta 1-pyrroline-5-carboxylate dehydrogenase: putA.
  L-Alanine <=> Pyruvate. L-Alanine + 2-Oxoglutarate <=> Pyruvate + L-Glutamate (R00258, EC 2.6.1.2). Catalysed by alanine-synthesizing transaminase: C1N62_04995.
  2-Oxosuccinamate => Oxaloacetate. 2-Oxosuccinamate + H2O <=> Oxaloacetate + Ammonia (R00348, EC 3.5.1.3). Catalysed by omega-amidase: C1N62_13255.
  L-Aspartate <=> Oxaloacetate. L-Aspartate + 2-Oxoglutarate <=> Oxaloacetate + L-Glutamate (R00355, EC 2.6.1.1). Catalysed by aspartate aminotransferase: C1N62_10735.
  L-Asparagine => L-Aspartate. L-Asparagine + H2O <=> L-Aspartate + Ammonia (R00485, EC 3.5.1.1). Catalysed by L-asparaginase: C1N62_20855, C1N62_07985.
  L-Aspartate => Fumarate. L-Aspartate <=> Fumarate + Ammonia (R00490, EC 4.3.1.1). Catalysed by aspartate ammonia-lyase: aspA (C1N62_01665).
  L-Aspartate <=> L-Asparagine. ATP + L-Aspartate + L-Glutamine + H2O <=> AMP + Diphosphate + L-Asparagine + L-Glutamate (R00578, EC 6.3.5.4). Catalysed by asparagine synthase (glutamine-hydrolysing): asnB (C1N62_12070).
  L-Aspartate => N6-(1,2-Dicarboxyethyl)-AMP. GTP + IMP + L-Aspartate <=> GDP + Orthophosphate + N6-(1,2-Dicarboxyethyl)-AMP (R01135, EC 6.3.4.4). Catalysed by adenylosuccinate synthase: C1N62_01830.
  N6-(1,2-Dicarboxyethyl)-AMP => Fumarate. N6-(1,2-Dicarboxyethyl)-AMP <=> Fumarate + AMP (R01083, EC 4.3.2.2). Catalysed by adenylosuccinate lyase: C1N62_10000.
  L-Aspartate => N-Carbamoyl-L-aspartate. Carbamoyl phosphate + L-Aspartate <=> Orthophosphate + N-Carbamoyl-L-aspartate (R01397, EC 2.1.3.2). Catalysed by aspartate carbamoyltransferase catalytic subunit: C1N62_15085; aspartate carbamoyltransferase regulatory subunit: C1N62_15090.
  L-Aspartate => N-(L-Arginino)succinate. ATP + L-Citrulline + L-Aspartate <=> AMP + Diphosphate + N-(L-Arginino)succinate (R01954, EC 6.3.4.5). Catalysed by argininosuccinate synthase: C1N62_16795.
  N-(L-Arginino)succinate => Fumarate. N-(L-Arginino)succinate <=> Fumarate + L-Arginine (R01086, EC 4.3.2.1). Catalysed by argininosuccinate lyase: C1N62_16790.

The pathway described above: Alanine, aspartate and glutamate metabolism - Nissabacter sp. SGAir0207
KEGG pathway nig00250
Class: Metabolism > Amino acid metabolism
